Lipid IV(A) biosynthesis in Hymenobacter sediminicola

Class: Glycolipid biosynthesis. Proteins placed by automatic annotation (unreviewed entries).

Sub-pathway: lipid IV(A) from (3R)-3-hydroxytetradecanoyl-[acyl-carrier-protein] and UDP-N-acetyl-alpha-D-glucosamine
Step 2 of 6: UDP-3-O-acyl-N-acetylglucosamine deacetylase (EC 3.5.1.108); 3-hydroxyacyl-[acyl-carrier-protein] dehydratase (EC 4.2.1.59). Genes: lpxC (H4317_12045, A0A7G7WCQ9)
  a UDP-3-O-[(3R)-3-hydroxyacyl]-N-acetyl-alpha-D-glucosamine + H2O = a UDP-3-O-[(3R)-3-hydroxyacyl]-alpha-D-glucosamine + acetate [RHEA:67816]
  a (3R)-hydroxyacyl-[ACP] = a (2E)-enoyl-[ACP] + H2O [RHEA:13097]
Step 6 of 6: tetraacyldisaccharide 4'-kinase (EC 2.7.1.130). Genes: lpxK (H4317_08805, A0A7G7WBY1)
  a lipid A disaccharide + ATP = a lipid IVA + ADP + H(+) [RHEA:67840]
